# Lipid metabolism > sphingolipid biosynthesis > serine C-palmitoyltransferase complex > catalytic subunit LCB1

Organism: Calamus simplicifolius
Source: MapMan bin assignment (PLAZA 5.0)

Genes assigned to this bin (2):
- CALSI_Maker00037119
- CALSI_Maker00050549

Identifier: 5.4.1.1
Parent bin: Lipid metabolism > sphingolipid biosynthesis > serine C-palmitoyltransferase complex
